Receptor: ptch1
Organism: Danio rerio
Protein name: Protein patched homolog 1

Ligands in cell-cell communication lists:
dhh (Desert hedgehog protein (Fragment)): listed by ConnectomeDB2025; inferred from the human pair; PMID 10050855, 9811851
ihhb (Indian hedgehog B protein): listed by ConnectomeDB2025; inferred from the human pair; PMID 10050855, 8662546, 9811851
scube2 (Signal peptide, CUB and EGF-like domain-containing protein 2): listed by ConnectomeDB2025; inferred from the human pair; PMID 19480626
shha (Sonic hedgehog protein): listed by ConnectomeDB2025; inferred from the human pair; PMID 10050855, 9811851